Organism: Vibrio ziniensis. Proteins placed by automatic annotation (unreviewed entries).

Sub-pathway: dimethylallyl diphosphate from (2E)-4-hydroxy-3-methylbutenyl diphosphate
Step 1 of 1: 4-hydroxy-3-methylbut-2-enyl diphosphate reductase (EC 1.17.7.4). Genes: ispH (G5S32_02930, A0A6G7CFT3)
  isopentenyl diphosphate + 2 oxidized [2Fe-2S]-[ferredoxin] + H2O = (2E)-4-hydroxy-3-methylbut-2-enyl diphosphate + 2 reduced [2Fe-2S]-[ferredoxin] + 2 H(+) [RHEA:24488]
  dimethylallyl diphosphate + 2 oxidized [2Fe-2S]-[ferredoxin] + H2O = (2E)-4-hydroxy-3-methylbut-2-enyl diphosphate + 2 reduced [2Fe-2S]-[ferredoxin] + 2 H(+) [RHEA:24825]

Pathway: dimethylallyl diphosphate biosynthesis (isoprenoid biosynthesis) in Vibrio ziniensis.
